XMP biosynthesis via de novo pathway in Streptococcus massiliensis

Class: Purine metabolism. Proteins placed by automatic annotation (unreviewed entries).

Sub-pathway: XMP from IMP
Step 1 of 1: IMP dehydrogenase (EC 1.1.1.205). Genes: guaB (NCTC13765_00795, A0A380KYU8)
  IMP + NAD(+) + H2O = XMP + NADH + H(+) [RHEA:11708]
